Organism: Rhynchosporium graminicola. Proteins placed by automatic annotation (unreviewed entries).

Sub-pathway: L-serine from 3-phospho-D-glycerate
Step 1 of 3: phosphoglycerate dehydrogenase (EC 1.1.1.95). Genes: RCO7_02574 (A0A1E1KF93)
  (2R)-3-phosphoglycerate + NAD(+) = 3-phosphooxypyruvate + NADH + H(+) [RHEA:12641]
Step 2 of 3: phosphoserine transaminase (EC 2.6.1.52). Genes: RCO7_00101 (A0A1E1KLG8)
  O-phospho-L-serine + 2-oxoglutarate = 3-phosphooxypyruvate + L-glutamate [RHEA:14329]
  4-(phosphooxy)-L-threonine + 2-oxoglutarate = (R)-3-hydroxy-2-oxo-4-phosphooxybutanoate + L-glutamate [RHEA:16573]

Not placed at a step:
Other members. Genes: RCO7_00447 (A0A1E1KM42)

Pathway: L-serine biosynthesis (amino-acid biosynthesis) in Rhynchosporium graminicola.
